Sulfur metabolism - Photobacterium atrarenae
KEGG pathway pate00920
Organism: Photobacterium atrarenae (Prokaryotes > Bacteria > other Gammaproteobacteria > Photobacterium)
Derived from the reference map by orthology, which does not show that the pathway is active here.
Only part of this genome's gene assignments is listed here.
Class: Metabolism > Energy metabolism

[Assimilatory sulfate reduction, sulfate => H2S (module M00176, complete in this genome)]
Step 1: Sulfate <=> Adenylyl sulfate. ATP + Sulfate <=> Diphosphate + Adenylyl sulfate (R00529, EC 2.7.7.4). Catalysed by sulfate adenylyltransferase subunit 1: cysN (NNL38_14365); sulfate adenylyltransferase subunit 2: cysD (NNL38_14370).
Step 2: Adenylyl sulfate => 3'-Phosphoadenylyl sulfate. ATP + Adenylyl sulfate <=> ADP + 3'-Phosphoadenylyl sulfate (R00509, EC 2.7.1.25). Catalysed by adenylylsulfate kinase: cysC (NNL38_14355).
Step 3: 3'-Phosphoadenylyl sulfate => Sulfite. Thioredoxin + 3'-Phosphoadenylyl sulfate <=> Thioredoxin disulfide + Sulfite + Adenosine 3',5'-bisphosphate (R02021, EC 1.8.4.8). Catalysed by phosphoadenosine phosphosulfate reductase: NNL38_14410.
Step 4: Sulfite <=> Hydrogen sulfide. Hydrogen sulfide + 3 NADP+ + 3 H2O <=> Sulfite + 3 NADPH + 3 H+ (R00858, EC 1.8.1.2). Catalysed by sulfite reductase (NADPH) flavoprotein alpha-component: NNL38_14420; sulfite reductase (NADPH) hemoprotein beta-component: cysI (NNL38_14415), cysI (NNL38_22645).

[Cysteine biosynthesis, serine => cysteine (module M00021, complete in this genome)]
Step 1: L-Serine => O-Acetyl-L-serine. L-Serine + Acetyl-CoA <=> O-Acetyl-L-serine + CoA (R00586, EC 2.3.1.30). Catalysed by serine O-acetyltransferase: cysE (NNL38_00885), NNL38_11595.
Step 2: O-Acetyl-L-serine + Hydrogen sulfide => L-Cysteine. O-Acetyl-L-serine + Hydrogen sulfide <=> L-Cysteine + Acetate (R00897, EC 2.5.1.47). Catalysed by cysteine synthase: cysK (NNL38_12030).

[Further reactions]
* 3-(Methylthio)propanoate => 3-(Methylthio)propanoyl-CoA. ATP + 3-(Methylthio)propanoate + CoA <=> AMP + Diphosphate + 3-(Methylthio)propanoyl-CoA (R10820, EC 6.2.1.44). Catalysed by 3-(methylthio)propionyl---CoA ligase: NNL38_20350.
* Thiosulfate => Tetrathionate. 2 Thiosulfate + 2 Ferricytochrome c <=> Tetrathionate + 2 Ferrocytochrome c (R00029, EC 1.8.2.2). Catalysed by thiosulfate dehydrogenase: NNL38_21420.
* 3'-Phosphoadenylyl sulfate => Adenylyl sulfate. 3'-Phosphoadenylyl sulfate + H2O <=> Adenylyl sulfate + Orthophosphate (R00508, EC 3.1.3.7). Catalysed by 3'(2'), 5'-bisphosphate nucleotidase: cysQ (NNL38_14350), cysQ (NNL38_15285), NNL38_20315.
* O-Succinyl-L-homoserine + Hydrogen sulfide => Succinate + L-Homocysteine. O-Succinyl-L-homoserine + Hydrogen sulfide <=> L-Homocysteine + Succinate (R01288, EC 2.5.1.48). Catalysed by cystathionine gamma-synthase: NNL38_01015.
* Thiosulfate => Sulfite. Thiosulfate + Cyanide ion <=> Sulfite + Thiocyanate (R01931, EC 2.8.1.1). Catalysed by thiosulfate/3-mercaptopyruvate sulfurtransferase: NNL38_24175; thiosulfate sulfurtransferase: glpE (NNL38_00480).
* Tetrathionate => Thiosulfate. Tetrathionate + 2 e- <=> 2 Thiosulfate (R10150). Catalysed by tetrathionate reductase subunit A: NNL38_21430; tetrathionate reductase subunit B: NNL38_21440; tetrathionate reductase subunit C: nrfD (NNL38_21435).
* L-Homoserine => O-Succinyl-L-homoserine. Succinyl-CoA + L-Homoserine <=> CoA + O-Succinyl-L-homoserine (R01777, EC 2.3.1.46). Catalysed by homoserine O-succinyltransferase/O-acetyltransferase: metA (NNL38_01475).

[Modules complete in this genome]
* Cysteine biosynthesis, serine => cysteine (M00021)
* Assimilatory sulfate reduction, sulfate => H2S (M00176)
